Glycine biosynthesis in Hydrogenovibrio thermophilus

Class: Amino-acid biosynthesis. Proteins placed by automatic annotation (unreviewed entries).

Sub-pathway: glycine from L-serine
Step 1 of 1: glycine hydroxymethyltransferase (EC 2.1.2.1). Genes: glyA (EPV75_07605, A0A410H3N8)
  (6R)-5,10-methylene-5,6,7,8-tetrahydrofolate + glycine + H2O = (6S)-5,6,7,8-tetrahydrofolate + L-serine [RHEA:15481]
